Pathway: Amoebiasis - Alexandromys fortis (reed vole)
KEGG pathway mfot05146
Organism: Alexandromys fortis (reed vole) (Eukaryotes > Animals > Mammals > Rodents)
Derived from the reference map by orthology, which does not show that the pathway is active here.
Class: Human Diseases > Infectious disease: parasitic

[Interactions and regulation (reference wiring, genes placed by orthology)]
  Key: -> activation, -| inhibition, => induced expression, =| repressed expression, --- binding, -+- dissociation, ..> indirect effect, -/- lost interaction, ... state change.
  Hspb1 -| Nfkb1/Rela (indirect effect)
  Gna11 group (Gna11, Gna14, Gna15, 126510731 [GNAQ]) -> Plcb1 group (Plcb1, Plcb4, Plcb2, Plcb3) (indirect effect)
  Plcb1 group -> Prkca/Prkcb/Prkcg via Diacylglycerol
  Gnal/126508019 [GNAS]/126508023 [GNAS] -> Adcy1 (indirect effect)
  Il1b -> Il1r1/Il1r2
  Il1r1/Il1r2 -> Nfkb1/Rela (indirect effect)
  the complex of Cd14 + Tlr2/Tlr4 -> Nfkb1/Rela (indirect effect)
  Itgb2/Itgam/126513667 [ITGB2] -> Pik3r2 group (Pik3r2, Pik3r3, Pik3r1, Pik3ca, Pik3cb, Pik3cd)
  Pik3r2 group -> Hydrogen peroxide (indirect effect)
  Prdx1/126513797 [PRDX1] -| Hydrogen peroxide
  126501523 [SERPINB]/126501701 [SERPINB] -| 126492602 [CTSG]

[Genes]
  Pik3ca (126499173): phosphatidylinositol 4,5-bisphosphate 3-kinase catalytic subunit alpha isoform [K00922; EC 2.7.1.153]
  Pik3cb (126499912): phosphatidylinositol 4,5-bisphosphate 3-kinase catalytic subunit beta isoform isoform X1 [K00922; EC 2.7.1.153]
  Pik3cd (126508229): phosphatidylinositol 4,5-bisphosphate 3-kinase catalytic subunit delta isoform isoform X1 [K00922; EC 2.7.1.153]
  126492602: cathepsin G-like [K01319; EC 3.4.21.20]
  Arg1 (126494860): arginase-1 [K01476; EC 3.5.3.1]
  Arg2 (126511395): arginase-2, mitochondrial [K01476; EC 3.5.3.1]
  126495899: caspase-3-like isoform X1 [K02187; EC 3.4.22.56]
  Casp3 (126504830): caspase-3 isoform X1 [K02187; EC 3.4.22.56]
  Nfkb1 (126502367): nuclear factor NF-kappa-B p105 subunit [K02580]
  Pik3r2 (126491758): phosphatidylinositol 3-kinase regulatory subunit beta [K02649]
  Pik3r3 (126494148): phosphatidylinositol 3-kinase regulatory subunit gamma [K02649]
  Pik3r1 (126512534): phosphatidylinositol 3-kinase regulatory subunit alpha isoform X1 [K02649]
  Prkca (126514970): protein kinase C alpha type [K02677; EC 2.7.11.13]
  Tnf (126494877): tumor necrosis factor [K03156]
  C8a (126497906): complement component C8 alpha chain [K03997]
  C8b (126497932): complement component C8 beta chain isoform X1 [K03998]
  C8g (126509301): complement component C8 gamma chain [K03999]
  C9 (126499665): complement component C9 [K04000]
  Prkaca (126487741): cAMP-dependent protein kinase catalytic subunit alpha [K04345; EC 2.7.11.11]
  Prkacb (126512376): cAMP-dependent protein kinase catalytic subunit beta isoform X1 [K04345; EC 2.7.11.11]
  126512697: cAMP-dependent protein kinase catalytic subunit alpha-like [K04345; EC 2.7.11.11]
  Il1r1 (126496981): interleukin-1 receptor type 1 [K04386]
  Il1r2 (126496982): interleukin-1 receptor type 2 isoform X1 [K04387]
  Cd14 (126493390): monocyte differentiation antigen CD14 [K04391]
  Hspb1 (126492740): heat shock protein beta-1 [K04455]
  Il1b (126496850): interleukin-1 beta [K04519]
  126508019: guanine nucleotide-binding protein G(s) subunit alpha [K04632]
  126508023: guanine nucleotide-binding protein G(s) subunit alpha [K04632]
  Gnal (126511046): guanine nucleotide-binding protein G(olf) subunit alpha [K04633]
  126510731: guanine nucleotide-binding protein G(q) subunit alpha [K04634]
  Gna11 (126489320): guanine nucleotide-binding protein subunit alpha-11 [K04635]
  Gna14 (126510545): guanine nucleotide-binding protein subunit alpha-14 [K04636]
  Gna15 (126489351): guanine nucleotide-binding protein subunit alpha-15 [K04637]
  Ifng (126515663): interferon gamma [K04687]
  Rela (126498562): transcription factor p65 isoform X1 [K04735]
  Il6 (126491159): interleukin-6 [K05405]
  Il12a (126504946): interleukin-12 subunit alpha [K05406]
  Il12b (126499523): interleukin-12 subunit beta [K05425]
  Csf2 (126510957): granulocyte-macrophage colony-stimulating factor [K05427]
  Il10 (126505054): interleukin-10 [K05443]
  126506338: C-X-C motif chemokine 3-like [K05505]
  126506591: C-X-C motif chemokine 2-like [K05505]
  126506592: growth-regulated alpha protein [K05505]
  Lamc1 (126497358): laminin, gamma 1 [K05635]
  Lamb1 (126488652): laminin, beta 1 [K05636]
  Lama2 (126499054): laminin, alpha 1/2 [K05637]
  Lama1 (126516043): laminin, alpha 1/2 [K05637]
  Actn4 (126486623): alpha-actinin-4 isoform X1 [K05699]
  Actn1 (126511478): alpha-actinin-1 isoform X1 [K05699]
  Vcl (126491405): vinculin isoform X1 [K05700]
  Fn1 (126508782): fibronectin [K05717]
  Ptk2 (126503359): focal adhesion kinase 1 isoform X1 [K05725; EC 2.7.10.2]
  Plcb1 (126494829): 1-phosphatidylinositol 4,5-bisphosphate phosphodiesterase beta-1 isoform X1 [K05858; EC 3.1.4.11]
  Plcb4 (126496688): 1-phosphatidylinositol 4,5-bisphosphate phosphodiesterase beta-4 isoform X1 [K05858; EC 3.1.4.11]
  Plcb2 (126496753): 1-phosphatidylinositol 4,5-bisphosphate phosphodiesterase beta-2 isoform X1 [K05858; EC 3.1.4.11]
  Plcb3 (126498359): 1-phosphatidylinositol 4,5-bisphosphate phosphodiesterase beta-3 [K05858; EC 3.1.4.11]
  Col1a2 (126489505): collagen type I alpha [K06236]
  Col1a1 (126510326): collagen type I alpha [K06236]
  Col4a5 (126489633): collagen type IV alpha [K06237]
  Col4a6 (126489658): collagen type IV alpha [K06237]
  Col4a2 (126498449): collagen type IV alpha [K06237]
  Col4a1 (126498451): collagen type IV alpha [K06237]
  Col4a3 (126512942): collagen type IV alpha [K06237]
  Col4a4 (126512972): collagen type IV alpha [K06237]
  Lama5 (126508096): laminin, alpha 3/5 [K06240]
  Lama3 (126512772): laminin, alpha 3/5 [K06240]
  Lama4 (126499033): laminin, alpha 4 [K06241]
  Lamb2 (126499875): laminin, beta 2 [K06243]
  Lamb3 (126505403): laminin, beta 3 [K06244]
  Lamc2 (126497360): laminin, gamma 2 [K06246]
  Lamc3 (126509447): laminin, gamma 3 [K06247]
  Itgam (126515976): integrin alpha-M isoform X1 [K06461]
  Itgb2 (126502148): integrin beta-2 [K06464]
  126513667: integrin beta-2-like protein [K06464]
  Rab5a (126515452): ras-related protein Rab-5A [K07887]
  Rab5b (126491996): ras-related protein Rab-5B [K07888]
  126494831: LOW QUALITY PROTEIN: ras-related protein Rab-5C-like [K07889]
  Rab5c (126510313): ras-related protein Rab-5C [K07889]
  Rab7a (126515618): ras-related protein Rab-7a [K07897; EC 3.6.5.2]
  Rab7b (126505101): ras-related protein Rab-7b [K07898]
  Adcy1 (126500995): adenylate cyclase type 1 [K08041; EC 4.6.1.1]
  Tlr2 (126511616): toll-like receptor 2 [K10159]
  Tlr4 (126507954): toll-like receptor 4 [K10160]
  Muc2 (126498663): mucin-2 [K10955]
  Nos2 (126492340): nitric oxide synthase, inducible isoform X1 [K13241; EC 1.14.13.39]
  Prdx1 (126494144): peroxiredoxin-1 [K13279; EC 1.11.1.24]
  126513797: peroxiredoxin-1-like [K13279; EC 1.11.1.24]
  Tgfb1 (126494578): transforming growth factor beta-1 proprotein [K13375]
  Tgfb2 (126505361): transforming growth factor beta-2 proprotein isoform X1 [K13376]
  Tgfb3 (126507732): transforming growth factor beta-3 proprotein [K13377]
  126501523: serpin B6-like [K13963]
  126501701: serpin B9-like [K13963]
  Prkcb (126502354): protein kinase C beta type isoform X1 [K19662; EC 2.7.11.13]
  Prkcg (126493096): protein kinase C gamma type [K19663; EC 2.7.11.13]
  Col3a1 (126511814): collagen type III alpha [K19720]
